Pathway: Monobactam biosynthesis - Triticum urartu (red wild einkorn wheat)
KEGG pathway tua00261
Organism: Triticum urartu (red wild einkorn wheat) (Eukaryotes > Plants > Monocots > Grass family)
Genes are placed on KEGG's reference pathway by orthology. The organism may not use every step.
Class: Metabolism > Biosynthesis of other secondary metabolites

[Reactions]
  L-Aspartate => 4-Phospho-L-aspartate. ATP + L-Aspartate <=> ADP + 4-Phospho-L-aspartate (R00480, EC 2.7.2.4). Catalysed by aspartate kinase: 125527144, 125545829, 125553152, 125554977; bifunctional aspartokinase / homoserine dehydrogenase 1: 125508986.
  Sulfate => Adenylyl sulfate. ATP + Sulfate <=> Diphosphate + Adenylyl sulfate (R00529, EC 2.7.7.4). Catalysed by 3'-phosphoadenosine 5'-phosphosulfate synthase: 125510564, 125535166.
  Pyruvate + L-Aspartate 4-semialdehyde => (2S,4S)-4-Hydroxy-2,3,4,5-tetrahydrodipicolinate. L-Aspartate 4-semialdehyde + Pyruvate <=> (2S,4S)-4-Hydroxy-2,3,4,5-tetrahydrodipicolinate + H2O (R10147, EC 4.3.3.7). Catalysed by 4-hydroxy-tetrahydrodipicolinate synthase: 125539308, 125540035.
  (2S,4S)-4-Hydroxy-2,3,4,5-tetrahydrodipicolinate => 2,3,4,5-Tetrahydrodipicolinate. 2,3,4,5-Tetrahydrodipicolinate + NAD+ + H2O <=> (2S,4S)-4-Hydroxy-2,3,4,5-tetrahydrodipicolinate + NADH + H+ (R04198, EC 1.17.1.8). Catalysed by 4-hydroxy-tetrahydrodipicolinate reductase: LOC125528842 (125528842), 125531873, LOC125550301 (125550301).
  (2S,4S)-4-Hydroxy-2,3,4,5-tetrahydrodipicolinate => 2,3,4,5-Tetrahydrodipicolinate. 2,3,4,5-Tetrahydrodipicolinate + NADP+ + H2O <=> (2S,4S)-4-Hydroxy-2,3,4,5-tetrahydrodipicolinate + NADPH + H+ (R04199, EC 1.17.1.8). Catalysed by 4-hydroxy-tetrahydrodipicolinate reductase: LOC125528842, 125531873, LOC125550301.

[Other genes on the map]
  125510667: aspartate-semialdehyde dehydrogenase [K00133; EC 1.2.1.11]
